A KEGG organism pathway
Organism: Phodopus roborovskii (desert hamster) (Eukaryotes > Animals > Mammals > Rodents)
Genes are placed on KEGG's reference pathway by orthology. The organism may not use every step.

## Reaction sequence 1
Step 1: Pantothenate => D-4'-Phosphopantothenate. ATP + Pantothenate <=> ADP + D-4'-Phosphopantothenate (R03018, EC 2.7.1.33). Catalysed by type II pantothenate kinase: Pank3 (127219426), Pank2 (127221419), Pank1 (127233487).
Step 2: D-4'-Phosphopantothenate => (R)-4'-Phosphopantothenoyl-L-cysteine. ATP + D-4'-Phosphopantothenate + L-Cysteine <=> AMP + Diphosphate + (R)-4'-Phosphopantothenoyl-L-cysteine (R04230, EC 6.3.2.51). Catalysed by phosphopantothenate---cysteine ligase (ATP): Ppcs (127225079).
Step 3: (R)-4'-Phosphopantothenoyl-L-cysteine => Pantetheine 4'-phosphate. (R)-4'-Phosphopantothenoyl-L-cysteine <=> Pantetheine 4'-phosphate + CO2 (R03269, EC 4.1.1.36). Catalysed by phosphopantothenoylcysteine decarboxylase: Ppcdc (127231796).
Step 4: Pantetheine 4'-phosphate <=> Dephospho-CoA. ATP + Pantetheine 4'-phosphate <=> Diphosphate + Dephospho-CoA (R03035, EC 2.7.7.3). Catalysed by phosphopantetheine adenylyltransferase / dephospho-CoA kinase: Coasy (127216463).
Step 5: Dephospho-CoA => CoA. ATP + Dephospho-CoA <=> ADP + CoA (R00130, EC 2.7.1.24). Catalysed by phosphopantetheine adenylyltransferase / dephospho-CoA kinase: Coasy.

## Reaction sequence 2
Step 1: Uracil <=> 5,6-Dihydrouracil. 5,6-Dihydrouracil + NADP+ <=> Uracil + NADPH + H+ (R00978, EC 1.3.1.2). Catalysed by dihydropyrimidine dehydrogenase (NADP+): Dpyd (127223090).
Step 2: 5,6-Dihydrouracil => 3-Ureidopropionate. 5,6-Dihydrouracil + H2O <=> 3-Ureidopropionate (R02269, EC 3.5.2.2). Catalysed by dihydropyrimidinase: Dpys (127235358).
Step 3: 3-Ureidopropionate => beta-Alanine. 3-Ureidopropionate + H2O <=> beta-Alanine + CO2 + Ammonia (R00905, EC 3.5.1.6). Catalysed by beta-ureidopropionase: Upb1 (127224098).
Step 4: New starting compound: Thymine => (R)-5,6-Dihydrothymine. (R)-5,6-Dihydrothymine + NADP+ <=> Thymine + NADPH + H+ (R01415, EC 1.3.1.2). Catalysed by dihydropyrimidine dehydrogenase (NADP+): Dpyd.
Step 5: (R)-5,6-Dihydrothymine => (R)-3-Ureidoisobutyrate. (R)-5,6-Dihydrothymine + H2O <=> (R)-3-Ureidoisobutyrate (R03055, EC 3.5.2.2). Catalysed by dihydropyrimidinase: Dpys.
Step 6: (R)-3-Ureidoisobutyrate => (R)-3-Amino-2-methylpropanoate. (R)-3-Ureidoisobutyrate + H2O <=> (R)-3-Amino-2-methylpropanoate + CO2 + Ammonia (R04666, EC 3.5.1.6). Catalysed by beta-ureidopropionase: Upb1.

## Further reactions
L-Valine <=> 3-Methyl-2-oxobutanoic acid. L-Valine + 2-Oxoglutarate <=> 3-Methyl-2-oxobutanoic acid + L-Glutamate (R01214, EC 2.6.1.42). Catalysed by branched-chain amino acid aminotransferase: Bcat1 (127213116), Bcat2 (127213821).
L-Aspartate => beta-Alanine. L-Aspartate <=> beta-Alanine + CO2 (R00489, EC 4.1.1.11). Catalysed by sulfinoalanine decarboxylase / aspartate 1-decarboxylase: Csad (127226130), Gadl1 (127234945).
3-Aminopropanal => beta-Alanine. 3-Aminopropanal + NAD+ + H2O <=> beta-Alanine + NADH + H+ (R00904, EC 1.2.1.3). Catalysed by aldehyde dehydrogenase (NAD+): Aldh2 (127216053), Aldh3a2 (127219173), Aldh1b1 (127224628).
Pantetheine 4'-phosphate <=> Dephospho-CoA. Dephospho-CoA + H2O <=> Pantetheine 4'-phosphate + AMP (R03036, EC 3.6.1.9). Catalysed by ectonucleotide pyrophosphatase/phosphodiesterase family member 1/3: Enpp3 (127215072), Enpp1 (127215077).
CoA + Apo-[acyl-carrier protein] => Acyl-carrier protein + Adenosine 3',5'-bisphosphate. CoA + Apo-[acyl-carrier protein] <=> Adenosine 3',5'-bisphosphate + Acyl-carrier protein (R01625, EC 2.7.8.-). Catalysed by 4'-phosphopantetheinyl transferase: Aasdhppt (127216917).
Pantetheine => Pantetheine 4'-phosphate. ATP + Pantetheine <=> ADP + Pantetheine 4'-phosphate (R02971, EC 2.7.1.33). Catalysed by type II pantothenate kinase: Pank3, Pank2, Pank1.
Pantetheine => Pantothenate. Pantetheine + H2O <=> Pantothenate + Cysteamine (R02973, EC 3.5.1.92). Catalysed by pantetheine hydrolase: Vnn1 (127215070).
N-((R)-Pantothenoyl)-L-cysteine => (R)-4'-Phosphopantothenoyl-L-cysteine. ATP + N-((R)-Pantothenoyl)-L-cysteine <=> ADP + (R)-4'-Phosphopantothenoyl-L-cysteine (R04391, EC 2.7.1.33). Catalysed by type II pantothenate kinase: Pank3, Pank2, Pank1.

Name of this pathway: Pantothenate and CoA biosynthesis - Phodopus roborovskii (desert hamster)
KEGG pathway prob00770
Class: Metabolism > Metabolism of cofactors and vitamins

## Modules complete in this genome
Pyrimidine degradation, uracil => beta-alanine, thymine => 3-aminoisobutanoate (M00046)
Coenzyme A biosynthesis, pantothenate => CoA (M00120)
